# Protein biosynthesis > mRNA quality control > NGD No-Go Decay > Ribosome-associated Quality Control (RQC) complex > component RQC1

Organism: Aquilegia oxysepala
Source: MapMan bin assignment (PLAZA 5.0)

Genes assigned to this bin (1):
- Aqoxy5G04385

Identifier: 17.3.3.2.2
Parent bin: Protein biosynthesis > mRNA quality control > NGD No-Go Decay > Ribosome-associated Quality Control (RQC) complex
